Pathway: Sulfur relay system - Plasmodium relictum
KEGG pathway prel04122
Organism: Plasmodium relictum (Eukaryotes > Protists > Alveolates > Apicomplexans)
The steps and any description are KEGG's general ones. This genome's genes are matched to them by orthology.
Only part of this genome's gene assignments is listed here.
Class: Genetic Information Processing > Folding, sorting and degradation

Ubiquitin and ubiquitin-like proteins (Ubls) are signalling messengers that control many cellular functions, such as cell proliferation, apoptosis, and DNA repair. It is suggested that Ub-protein modification evolved from prokaryotic sulfurtransfer systems. Molybdenum cofactor (Moco) and thiamin are sulfur-containing cofactors whose biosynthesis includes a key sulfur transfer step that uses unique sulfur carrier proteins, MoaD and ThiS. Ubiquitin, MoaD, and ThiS are all structurally related proteins whose C-termini are activated through adenylation by homologous E1-like enzymes. s2T biosynthesis may share similar chemistry with Moco and thiamin synthesis. In Saccharomyces cerevisiae, Urm1 and Uba4 function as part of a ubl protein conjugation system, though they have sequence homology to bacterial sulfur-transfer enzymes and the ability to function in sulfur transfer.

Interactions and regulation (reference wiring, genes placed by orthology):
- Key: -> activation, -| inhibition, => induced expression, =| repressed expression, --- binding, -+- dissociation, ..> indirect effect, -/- lost interaction, ... state change.
- NFS -> PRELSG_1305200 [TST]
- PRELSG_1305200 [TST] -> Uba2
- NFS -> Uba2

Genes:
- PRELSG_1305200: rhodanese like protein, putative [K01011; EC 2.8.1.1, 2.8.1.2]
- NFS (PRELSG_0215600): cysteine desulfurase, putative [K04487; EC 2.8.1.7]
- Uba2 (PRELSG_1105100): ubiquitin-activating enzyme, putative [K11996; EC 2.7.7.80, 2.8.1.11]
